Pathway: One carbon pool by folate - Rossellomorea vietnamensis
KEGG pathway bvq00670
Organism: Rossellomorea vietnamensis (Prokaryotes > Bacteria > Bacilli > Rossellomorea)
Projected from a reference pathway through KEGG orthologs, so not all of it need apply to this organism.
Class: Metabolism > Metabolism of cofactors and vitamins

C1-unit interconversion, prokaryotes (module M00140, partly present)
1) Tetrahydrofolate <=> 5,10-Methylenetetrahydrofolate. 5,10-Methylenetetrahydrofolate + Glycine + H2O <=> Tetrahydrofolate + L-Serine (R00945, EC 2.1.2.1). Catalysed by glycine hydroxymethyltransferase: FHE72_22405.
2) 5,10-Methylenetetrahydrofolate <=> 5,10-Methenyltetrahydrofolate. 5,10-Methylenetetrahydrofolate + NADP+ <=> 5,10-Methenyltetrahydrofolate + NADPH (R01220, EC 1.5.1.5). Catalysed by methylenetetrahydrofolate dehydrogenase (NADP+) / methenyltetrahydrofolate cyclohydrolase: folD (FHE72_14690), FHE72_22850.
3) 5,10-Methenyltetrahydrofolate <=> 10-Formyltetrahydrofolate. 5,10-Methenyltetrahydrofolate + H2O <=> 10-Formyltetrahydrofolate + H+ (R01655, EC 3.5.4.9). Catalysed by methylenetetrahydrofolate dehydrogenase (NADP+) / methenyltetrahydrofolate cyclohydrolase: folD, FHE72_22850.
4) 10-Formyltetrahydrofolate <=> Tetrahydrofolate. Reaction R00943. No gene is listed for this step.

Further reactions
* L-Cystathionine => L-Cysteine. L-Cystathionine + H2O <=> L-Cysteine + Ammonia + 2-Oxobutanoate (R01001, EC 4.4.1.1). Catalysed by cystathionine gamma-lyase / homocysteine desulfhydrase: FHE72_15530.
* L-Methionine => S-Adenosyl-L-methionine. Orthophosphate + Diphosphate + S-Adenosyl-L-methionine <=> ATP + L-Methionine + H2O (R00177, EC 2.5.1.6). Catalysed by S-adenosylmethionine synthetase: FHE72_01155, FHE72_18525.
* 5-Methyltetrahydrofolate <=> Tetrahydrofolate. 5-Methyltetrahydrofolate + L-Homocysteine <=> Tetrahydrofolate + L-Methionine (R00946, EC 2.1.1.13). Catalysed by 5-methyltetrahydrofolate--homocysteine methyltransferase: metH (FHE72_10695); methionine synthase / methylenetetrahydrofolate reductase (NADH): FHE72_10690.
* Tetrahydrofolate <=> 5,10-Methylenetetrahydrofolate. [Protein]-S8-aminomethyldihydrolipoyllysine + Tetrahydrofolate <=> Dihydrolipoylprotein + 5,10-Methylenetetrahydrofolate + Ammonia (R04125, EC 2.1.2.10). Catalysed by glycine cleavage system T protein (aminomethyltransferase): gcvT (FHE72_14810).
* 5,10-Methylenetetrahydrofolate <=> Dihydrofolate. dUMP + 5,10-Methylenetetrahydrofolate <=> Dihydrofolate + dTMP (R02101, EC 2.1.1.45). Catalysed by thymidylate synthase: FHE72_13525.
* Dihydrofolate <=> Tetrahydrofolate. Tetrahydrofolate + NAD+ <=> Dihydrofolate + NADH + H+ (R00936, EC 1.5.1.3). Catalysed by dihydrofolate reductase: FHE72_13520.
* Dihydrofolate <=> Tetrahydrofolate. Tetrahydrofolate + NADP+ <=> Dihydrofolate + NADPH + H+ (R00939, EC 1.5.1.3). Catalysed by dihydrofolate reductase: FHE72_13520.
* 5,10-Methylenetetrahydrofolate => 5-Methyltetrahydrofolate. 5-Methyltetrahydrofolate + NAD+ <=> 5,10-Methylenetetrahydrofolate + NADH + H+ (R07168, EC 1.5.1.54). Catalysed by methionine synthase / methylenetetrahydrofolate reductase (NADH): FHE72_10690.
* 5,10-Methenyltetrahydrofolate => Folinic acid. Folinic acid <=> 5,10-Methenyltetrahydrofolate + H2O (R02300, EC 2.1.2.10). Catalysed by glycine cleavage system T protein (aminomethyltransferase): gcvT.
* Folinic acid => 5,10-Methenyltetrahydrofolate. ATP + Folinic acid + H+ <=> ADP + Orthophosphate + 5,10-Methenyltetrahydrofolate (R02301, EC 6.3.3.2). Catalysed by 5-formyltetrahydrofolate cyclo-ligase: FHE72_03060, FHE72_14955.
* 5,10-Methenyltetrahydrofolate => Tetrahydrofolate. 5'-Phosphoribosylglycinamide + 5,10-Methenyltetrahydrofolate + H2O <=> 5'-Phosphoribosyl-N-formylglycinamide + Tetrahydrofolate (R04326, EC 2.1.2.2). Catalysed by phosphoribosylglycinamide formyltransferase 1: purN (FHE72_02095).
* 10-Formyltetrahydrofolate <=> Tetrahydrofolate. 10-Formyltetrahydrofolate + 5'-Phosphoribosylglycinamide <=> Tetrahydrofolate + 5'-Phosphoribosyl-N-formylglycinamide (R04325, EC 2.1.2.2). Catalysed by phosphoribosylglycinamide formyltransferase 1: purN.
* 10-Formyltetrahydrofolate <=> Tetrahydrofolate. 10-Formyltetrahydrofolate + 1-(5'-Phosphoribosyl)-5-amino-4-imidazolecarboxamide <=> Tetrahydrofolate + 1-(5'-Phosphoribosyl)-5-formamido-4-imidazolecarboxamide (R04560, EC 2.1.2.3). Catalysed by phosphoribosylaminoimidazolecarboxamide formyltransferase / IMP cyclohydrolase: purH (FHE72_02100).
* L-Homocysteine => L-Methionine. S-Methyl-L-methionine + L-Homocysteine <=> 2 L-Methionine (R11063, EC 2.1.1.10). Catalysed by homocysteine S-methyltransferase: mmuM (FHE72_05815).
* Folate => Tetrahydrofolate. Tetrahydrofolate + 2 NAD+ <=> Folate + 2 NADH + 2 H+ (R00937, EC 1.5.1.3). Catalysed by dihydrofolate reductase: FHE72_13520.
* Folate => Tetrahydrofolate. Tetrahydrofolate + 2 NADP+ <=> Folate + 2 NADPH + 2 H+ (R00940, EC 1.5.1.3). Catalysed by dihydrofolate reductase: FHE72_13520.
* Folate <=> Dihydrofolate. Dihydrofolate + NAD+ <=> Folate + NADH + H+ (R02235, EC 1.5.1.3). Catalysed by dihydrofolate reductase: FHE72_13520.
* Folate <=> Dihydrofolate. Dihydrofolate + NADP+ <=> Folate + NADPH + H+ (R02236, EC 1.5.1.3). Catalysed by dihydrofolate reductase: FHE72_13520.

Other genes on the map
* FHE72_14800: aminotransferase class V-fold PLP-dependent enzyme [K00283; EC 1.4.4.2]
* lpdA (FHE72_02675): dihydrolipoyl dehydrogenase [K00382; EC 1.8.1.4]
* lpdA (FHE72_09010): dihydrolipoyl dehydrogenase [K00382; EC 1.8.1.4]
* lpdA (FHE72_14600): dihydrolipoyl dehydrogenase [K00382; EC 1.8.1.4]
* gcvH (FHE72_19825): glycine cleavage system protein GcvH [K02437]
* FHE72_03470: hypothetical protein

Modules complete in this genome
* Tetrahydrofolate biosynthesis, GTP => THF (M00126)
